# Has2
Organism: Rattus norvegicus (translated from human by orthology)
Identifier: O35776
Protein name: Hyaluronan synthase 2

Regulation collected from pathway and interaction resources:
Prkaa2 inhibits Has2 [PhosphoSite, SIGNOR, iPTMnet; PMID 30394292, 21228273]
A6KCU0 activates Has2 [SPIKE; PMID 15722343]
Hmmr acts on Has2 [HPMR, Ramilowski2015; PMID 1376732]
Sp1 (Transcription factor Sp1) activates Has2 [SPIKE; PMID 16603733]
Sp3 activates Has2 [SPIKE; PMID 16603733]
Signalling regulators without a cited paper, each activates Has2: Gdf9 [Wang]
Sp1 (Transcription factor Sp1) represses transcription of Has2 [ExTRI, GEREDB, NTNU.Curated, TRRUST, DoRothEA confidence D; PMID 16603733, 21795679]
A6HQV2 induces transcription of Has2 [Pavlidis2021; PMID 23313125]
Hnf4g induces transcription of Has2 [ExTRI, GOA, SIGNOR; PMID 23896584]
Myc (Myc proto-oncogene protein) induces transcription of Has2 [TFactS; PMID 11085504]
Pax6 (Paired box protein Pax-6) induces transcription of Has2 [ExTRI, NTNU.Curated; PMID 23342162]
Sp3 induces transcription of Has2 [ExTRI, GEREDB, NTNU.Curated; PMID 16603733]
Yy1 represses transcription of Has2 [ExTRI, NTNU.Curated, TRRUST, DoRothEA confidence D; PMID 21795679]
Transcription factors without a cited paper, each regulates transcription of Has2: A6KCU0 [TFe, DoRothEA confidence A]
Phosphorylation at Thr110 by Prkaa2 [PhosphoSite, SIGNOR; PMID 21228273]